# Fatty acid degradation - Intestinibacter bartlettii
KEGG pathway ibr00071
Organism: Intestinibacter bartlettii (Prokaryotes > Bacteria > Clostridia > Intestinibacter)
Genes are placed on KEGG's reference pathway by orthology. The organism may not use every step.
Only part of this genome's gene assignments is listed here.
Class: Metabolism > Lipid metabolism

Reactions:
* Primary alcohol <=> Aldehyde. Primary alcohol + NAD+ <=> Aldehyde + NADH + H+ (R00623, EC 1.1.1.1). Catalysed by acetaldehyde dehydrogenase / alcohol dehydrogenase: adhE (NQ514_04280).
* Aldehyde <=> Fatty acid. Aldehyde + NAD+ + H2O <=> Fatty acid + NADH + H+ (R00631, EC 1.2.1.3). Catalysed by aldehyde dehydrogenase (NAD+): NQ514_10230.
